Organism: Oryza sativa aus subgroup

Inferred computationally, by protein orthology, from the curated rice pathway; names of forms and residue numbers follow that pathway's proteins.

Steps:

Step 1: (1->4)-beta-D-xylan (n+1) [Golgi lumen]->arabinoxylan [Golgi lumen]
Reaction: (1->4)-beta-D-xylan (n+1) + UDP-L-arabinose -> arabinoxylan + UDP
Compartment: Golgi lumen
Enzyme or catalyst: Os01t0118600-00, arabinosyltransferase activity
Where:
  (1->4)-beta-D-xylan (n+1) = (1->4)-beta-D-xylan

Members (1): Os01t0118600-00

Pathway: Xylan biosynthesis
Plant Reactome R-OKA-5654909; GO: xylan biosynthetic process (GO:0045492)

Parent pathway: Carbohydrate metabolism